Glycerophospholipid metabolism in Pacificibacter marinus

Class: Membrane lipid metabolism. Proteins placed by automatic annotation (unreviewed entries).

Member: glycerol-3-phosphate dehydrogenase [NAD(P)(+)] (EC 1.1.1.94); glycerol-3-phosphate dehydrogenase (NAD(+)) (EC 1.1.1.8). Genes: gpsA (PAM7971_02575, A0A1Y5SZM0)
  sn-glycerol 3-phosphate + NAD(+) = dihydroxyacetone phosphate + NADH + H(+) [RHEA:11092]
  sn-glycerol 3-phosphate + NADP(+) = dihydroxyacetone phosphate + NADPH + H(+) [RHEA:11096]
